Methylglyoxal Metabolism in Acinetobacter brisouii CIP 110357
Subsystem of EMBL GEMs Acinetobacter brisouii CIP 110357, a genome-scale metabolic model of Acinetobacter brisouii CIP 110357. It holds 5 reactions and 7 genes.
The model file names no subsystems; reactions are grouped by the subsystem or pathway that their identifiers have in BiGG, VMH, KEGG or MetaCyc, so a group may be only a fragment of its pathway.

1. Lacaldehyde reductase (R-propane-1,2-diol forming) (LCARR), EC 1.1.1.77
   H+ + D-Lactaldehyde + NADH <-> (R)-Propane-1,2-diol + NAD+  (cytosol)
   Genes: P255_RS07840 [WP_004900665_1]

2. Methylglyoxal synthase (MGSA), EC 4.2.3.3
   Dihydroxyacetone phosphate -> Methylglyoxal + Phosphate  (cytosol)
   Genes: P255_RS08705 [WP_004900252_1] (can also be spontaneous)

3. Aldose reductase (methylglyoxal) (ALR2), EC 1.1.1.-
   H+ + Methylglyoxal + NADPH -> Acetol + NADP+  (cytosol)
   Genes: P255_RS01160 [WP_004899190_1] or P255_RS04580 [WP_004903945_1]

4. Lactoylglutathione lyase (LGTHL), EC 4.4.1.5
   Reduced glutathione + Methylglyoxal -> (R)-S-Lactoylglutathione  (cytosol)
   Genes: gloA [WP_004903955_1]

5. Hydroxyacylglutathione hydrolase (GLYOX), EC 3.1.2.6
   H2O + (R)-S-Lactoylglutathione -> Reduced glutathione + H+ + D-Lactate  (cytosol)
   Genes: gloB [WP_004900739_1] or P255_RS05205 [WP_004901156_1]